Cell wall organisation > cutin and suberin > cuticular lipid formation > alkane-forming pathway > CER1-CER3 alkane-forming complex > aldehyde-generating component CER3
Brassica rapa, MapMan bin assignment (PLAZA 5.0)

Identifier: 21.9.1.7.1.2
Parent bin: Cell wall organisation > cutin and suberin > cuticular lipid formation > alkane-forming pathway > CER1-CER3 alkane-forming complex

Genes assigned to this bin (4):
- BraA03t10573Z
- BraA10t43601Z
- BraA02t05893Z
- BraA03t10572Z
